Riboflavin/FAD biosynthesis in Enterococcus faecalis V583

Genome GCF_000007785.1 (Bacilli); 2 of 12 orthologous groups present.

- RibF1, FAD synthase (COG0196; EC 2.7.7.2): EF_RS06240 (WP_002363808.1, 316 aa)
- RibL, FAD synthase (COG0615; EC 2.7.7.2): EF_RS05680 (WP_002384695.1, 136 aa)
Not found in this genome: ribA (COG0807), gch3 (COG2429), ArfB (COG1402), RibD1 (COG0117), RibD2 (COG1985), RibB (COG0108), RibE (COG0054), RibC (COG0307), RibCA (COG1731), RifK (COG1339)
